A KEGG organism pathway
Organism: Emys orbicularis (European pond turtle) (Eukaryotes > Animals > Reptiles > Testudines)
Genes are placed on KEGG's reference pathway by orthology. The organism may not use every step.
Only part of this genome's gene assignments is listed here.

## Reaction sequence 1 (genes listed for only part of it)
1. (Gal)2 (GlcA)1 (Xyl)1 (Ser)1 => (Gal)2 (GlcA)1 (GlcNAc)1 (Xyl)1 (Ser)1. UDP-N-acetyl-D-glucosamine + G00157 <=> UDP + G00162 (R05930, EC 2.4.1.223). Catalysed by alpha-1,4-N-acetylglucosaminyltransferase EXTL2: EXTL2 (135882841).
2. (Gal)2 (GlcA)1 (GlcNAc)1 (Xyl)1 (Ser)1 => (Gal)2 (GlcA)2 (GlcNAc)1 (Xyl)1 (Ser)1. UDP-D-glucuronate + G00162 <=> UDP + G00163 (R05935, EC 2.4.1.225). Catalysed by glucuronyl/N-acetylglucosaminyl transferase EXT1: EXT1 (135874537), EXTL1 (135893804); glucuronyl/N-acetylglucosaminyl transferase EXT2: EXT2 (135878003).
3. (Gal)2 (GlcA)2 (GlcNAc)1 (Xyl)1 (Ser)1 => (Gal)2 (GlcA)2 (GlcNAc)2 (Xyl)1 (Ser)1. Reaction R05936.

## Further reactions
* [Protein]-L-serine => (Xyl)1 (Ser)1. UDP-D-xylose + [Protein]-L-serine <=> UDP + G00154 (R05925, EC 2.4.2.26). Catalysed by protein xylosyltransferase: XYLT1 (135884263), XYLT2 (135888054).
* G00164 + UDP-D-glucuronate <=> G00165 + UDP (R10138, EC 2.4.1.225). Catalysed by glucuronyl/N-acetylglucosaminyl transferase EXT1: EXT1, EXTL1; glucuronyl/N-acetylglucosaminyl transferase EXT2: EXT2.
* G00165 + UDP-N-acetyl-D-glucosamine <=> G13062 + UDP (R10139, EC 2.4.1.224). Catalysed by glucuronyl/N-acetylglucosaminyl transferase EXT1: EXT1, EXTL1; glucuronyl/N-acetylglucosaminyl transferase EXT2: EXT2.

## Other genes on the map
* GLCE (135885110): heparosan-N-sulfate-glucuronate 5-epimerase [K01793; EC 5.1.3.17]
* NDST2 (135881151): heparan sulfate N-deacetylase/N-sulfotransferase NDST2 [K02577; EC 3.5.1.-, 2.8.2.8]
* 135879032: heparan sulfate N-deacetylase/N-sulfotransferase NDST3 [K02578; EC 3.5.1.-, 2.8.2.8]
* 135879050: heparan sulfate N-deacetylase/N-sulfotransferase NDST4 [K02579; EC 3.5.1.-, 2.8.2.8]
* HS3ST2 (135884919): [heparan sulfate]-glucosamine 3-sulfotransferase 2 [K07808; EC 2.8.2.29]
* HS3ST3B1 (135888287): [heparan sulfate]-glucosamine 3-sulfotransferase 3 [K07809; EC 2.8.2.30]
* HS3ST3A1 (135888294): [heparan sulfate]-glucosamine 3-sulfotransferase 3 [K07809; EC 2.8.2.30]
* HS6ST3 (135888913): heparan sulfate 6-O-sulfotransferase HS6ST3 [K08103; EC 2.8.2.-]

Name of this pathway: Glycosaminoglycan biosynthesis - heparan sulfate / heparin - Emys orbicularis (European pond turtle)
KEGG pathway eob00534
Class: Metabolism > Glycan biosynthesis and metabolism

Heparan sulfate (HS) and heparin (Hep) are glycosaminoglycans with repeating disaccharide units that consist of alternating residues of alpha-D-glucosamine (GlcN) and uronic acid, the latter being either beta-D-glucuronic acid (GlcA) or alpha-L-iduronic acid (IdoA). In these sugar residues, sulfation modification may be performed at various positions. Structural studies show that Hep possesses a higher degree of sulfation than HS. The biosynthesis of HS/Hep occurs with the addition of the first GlcNAc residue by EXTL3 glycosyltransferase after completion of tetrasaccharide linkage region attached to serine residue of a core protein. The chain polymeraization is then catalyzed by EXT1 and EXT2 transferases. As the chain polymerizes, HS/Hep undergoes a series of modification reactions including N-deacetylation, N-sulfation, epimerization, and subsequently O-sulfation. As final products of biosynthesis, HS is present in the form of hepran sulfate proteoglycan (HSPG) whereas Hep exists as a sugar chain without a core protein. The proteoglycan families with HS, as well as CS (chondroitin sulfate), DS (dermatan sulfate), and KS (keratan sulfate), are composed of two main types depending on the subcellular locations: cell membrane and extracellular matrix. HS/Hep has been shown to bind to a variety of molecules, such as growth factors, chemokines, morphogens, and extracellular matrix components.

## Modules complete in this genome
* Glycosaminoglycan biosynthesis, heparan sulfate backbone (M00059)
